Drug metabolism - cytochrome P450 in Streptococcus koreensis
Subsystem of 2382163.3 (emmamglass/ProbioticsAndWomensHealth), a genome-scale metabolic model of Streptococcus koreensis. It holds 4 reactions and 5 genes.
The model file names no subsystems; reactions are grouped by the subsystem or pathway that their identifiers have in BiGG, VMH, KEGG or MetaCyc, so a group may be only a fragment of its pathway.
Identifiers like sjp:SJA_C1 are KEGG genes, often of other species, which seem to stand in for this genome's matching genes.

reaction | equation | compartment | EC | gene rule | PMID
rxn11808_c: 4-Glutathionyl Cyclophosphamide Hydrolase | Aldophosphamide + GSH <-> 4-Glutathionyl cyclophosphamide + H2O | cytosol | 2.5.1.18 | sjp:SJA_C1-19860 or sar:SAR0971 | -
rxn11834_c: 2-phenyl-1,3-propanediol monocarbamate:NAD+ oxidoreductase | 2-Phenyl-1,3-propanediol monocarbamate + NAD <-> 3-Carbamoyl-2-phenylpropionaldehyde + NADH + H+ | cytosol | 1.1.1.1 | ski:D7D50_08870 or ski:D7D50_00800 or std:SPPN_10495 | -
rxn11838_c: 4-hydroxy-5-phenyltetrahydro-1,3-oxazin-2-one:NAD+ oxidoreductase | 4-Hydroxy-5-phenyltetrahydro-1,3-oxazin-2-one + NAD -> 5-Phenyl-1,3-oxazinane-2,4-dione + NADH + H+ | cytosol | 1.1.1.1 | ski:D7D50_08870 or ski:D7D50_00800 or std:SPPN_10495 | -
rxn11809_c: alcophosphamide:NAD+ oxidoreductase | NADH + H+ + Aldophosphamide <-> Alcophosphamide + NAD | cytosol | 1.1.1.1 | ski:D7D50_08870 or ski:D7D50_00800 or std:SPPN_10495 | -

Genes: sjp:SJA_C1-19860, sar:SAR0971, ski:D7D50_08870, ski:D7D50_00800, std:SPPN_10495